# Arginine biosynthesis - Streptomyces chengbuensis
KEGG pathway sche00220
Organism: Streptomyces chengbuensis (Prokaryotes > Bacteria > Actinomycetota > Streptomyces)
Genes are placed on KEGG's reference pathway by orthology. The organism may not use every step.
Class: Metabolism > Amino acid metabolism

## Ornithine-ammonia cycle (module M00978, complete in this genome)
1) Ammonia => L-Glutamine. ATP + L-Glutamate + Ammonia <=> ADP + Orthophosphate + L-Glutamine (R00253, EC 6.3.1.2). Catalysed by glutamine synthetase: QRN89_05380, QRN89_06175, glnA (QRN89_09230), glnII (QRN89_09300), QRN89_09445.
2) L-Glutamine => Carbamoyl phosphate. 2 ATP + L-Glutamine + HCO3- + H2O <=> 2 ADP + Orthophosphate + L-Glutamate + Carbamoyl phosphate (R00575, EC 6.3.5.5). Catalysed by carbamoyl-phosphate synthase large subunit: carB (QRN89_05460); carbamoyl-phosphate synthase small subunit: carA (QRN89_05465).
3) Carbamoyl phosphate => L-Citrulline. Carbamoyl phosphate + L-Ornithine <=> Orthophosphate + L-Citrulline (R01398, EC 2.1.3.3). Catalysed by ornithine carbamoyltransferase: argF (QRN89_26270), argF (QRN89_26575).
4) L-Citrulline => N-(L-Arginino)succinate. ATP + L-Citrulline + L-Aspartate <=> AMP + Diphosphate + N-(L-Arginino)succinate (R01954, EC 6.3.4.5). Catalysed by argininosuccinate synthase: QRN89_05930.
5) N-(L-Arginino)succinate => L-Arginine. N-(L-Arginino)succinate <=> Fumarate + L-Arginine (R01086, EC 4.3.2.1). Catalysed by argininosuccinate lyase: argH (QRN89_05925).
6) L-Arginine => CO2 + Ammonia. L-Arginine + 2 H2O <=> L-Ornithine + CO2 + 2 Ammonia (R13308, EC 3.5.3.27). Catalysed by arginine dihydrolase: QRN89_09600.

## Ornithine biosynthesis, glutamate => ornithine (module M00028, complete in this genome)
1) L-Glutamate => N-Acetyl-L-glutamate. Acetyl-CoA + L-Glutamate <=> CoA + N-Acetyl-L-glutamate (R00259, EC 2.3.1.1). Catalysed by amino-acid N-acetyltransferase: QRN89_19655; glutamate N-acetyltransferase / amino-acid N-acetyltransferase: argJ (QRN89_05975); N-acetylglutamate synthase: QRN89_22575.
2) N-Acetyl-L-glutamate => N-Acetyl-L-glutamate 5-phosphate. ATP + N-Acetyl-L-glutamate <=> ADP + N-Acetyl-L-glutamate 5-phosphate (R02649, EC 2.7.2.8). Catalysed by acetylglutamate kinase: argB (QRN89_05970).
3) N-Acetyl-L-glutamate 5-phosphate => N-Acetyl-L-glutamate 5-semialdehyde. N-Acetyl-L-glutamate 5-semialdehyde + Orthophosphate + NADP+ <=> N-Acetyl-L-glutamate 5-phosphate + NADPH + H+ (R03443, EC 1.2.1.38). Catalysed by N-acetyl-gamma-glutamyl-phosphate reductase: argC (QRN89_05980).
4) N-Acetyl-L-glutamate 5-semialdehyde => N-Acetylornithine. N-Acetylornithine + 2-Oxoglutarate <=> N-Acetyl-L-glutamate 5-semialdehyde + L-Glutamate (R02283, EC 2.6.1.11). Catalysed by acetylornithine/N-succinyldiaminopimelate aminotransferase: QRN89_05965.
5) N-Acetylornithine <=> L-Ornithine. N-Acetylornithine + L-Glutamate <=> L-Ornithine + N-Acetyl-L-glutamate (R02282, EC 2.3.1.35). Catalysed by glutamate N-acetyltransferase / amino-acid N-acetyltransferase: argJ.

## Further reactions
L-Arginine => L-Ornithine + Urea. L-Arginine + H2O <=> L-Ornithine + Urea (R00551, EC 3.5.3.1). Catalysed by arginase: QRN89_26930.
L-Glutamate <=> Ammonia. L-Glutamate + NAD+ + H2O <=> 2-Oxoglutarate + Ammonia + NADH + H+ (R00243, EC 1.4.1.2, 1.4.1.3). Catalysed by glutamate dehydrogenase (NAD(P)+): QRN89_31265; glutamate dehydrogenase: QRN89_13495.
Ammonia <=> Carbamoyl phosphate. ATP + Ammonia + HCO3- <=> ADP + Carbamoyl phosphate + H2O (R00150, EC 2.7.2.2). Catalysed by carbamate kinase: QRN89_26275.
L-Glutamate <=> Ammonia. L-Glutamate + NADP+ + H2O <=> 2-Oxoglutarate + Ammonia + NADPH + H+ (R00248, EC 1.4.1.3, 1.4.1.4). Catalysed by glutamate dehydrogenase (NAD(P)+): QRN89_31265; glutamate dehydrogenase (NADP+): gdhA (QRN89_10470).
L-Arginine <=> L-Citrulline. L-Arginine + H2O <=> L-Citrulline + Ammonia (R00552, EC 3.5.3.6). Catalysed by arginine deiminase: QRN89_26265, QRN89_26570.
L-Arginine <=> L-Citrulline. 2 L-Arginine + 3 Reduced flavodoxin + 4 Oxygen <=> 2 L-Citrulline + 2 Nitric oxide + 3 Oxidized flavodoxin + 4 H2O (R11711, EC 1.14.14.47). Catalysed by nitric-oxide synthase, bacterial: QRN89_04240.
L-Glutamine => Ammonia. L-Glutamine + H2O <=> L-Glutamate + Ammonia (R00256, EC 3.5.1.2, 6.3.5.5). Catalysed by glutaminase: QRN89_20225; carbamoyl-phosphate synthase large subunit: carB; carbamoyl-phosphate synthase small subunit: carA; phosphoribosylformylglycinamidine synthase subunit PurQ / glutaminase: purQ (QRN89_16805).
Urea <=> Urea-1-carboxylate. ATP + Urea + HCO3- <=> ADP + Orthophosphate + Urea-1-carboxylate (R00774, EC 6.3.4.6). Catalysed by urea/guanidine carboxylase: uca (QRN89_33420).
Urea-1-carboxylate => CO2. Urea-1-carboxylate + H2O <=> 2 CO2 + 2 Ammonia (R00005, EC 3.5.1.54). Catalysed by allophanate hydrolase: atzF (QRN89_33415).
Urea => Ammonia + HCO3-. Urea + 2 H2O <=> HCO3- + 2 Ammonia (R13420, EC 3.5.1.5). Catalysed by urease subunit alpha: QRN89_04435, QRN89_24730; urease subunit beta: QRN89_04440; urease subunit gamma: QRN89_04445; urease subunit gamma/beta: ureA (QRN89_24725).
2-Oxoglutarate => L-Glutamate. L-Alanine + 2-Oxoglutarate <=> Pyruvate + L-Glutamate (R00258, EC 2.6.1.2). Catalysed by alanine-synthesizing transaminase: QRN89_08020, QRN89_21990.
2-Oxoglutarate => L-Glutamate. L-Aspartate + 2-Oxoglutarate <=> Oxaloacetate + L-Glutamate (R00355, EC 2.6.1.1). Catalysed by aspartate aminotransferase: QRN89_20585.

## Modules complete in this genome
Ornithine biosynthesis, glutamate => ornithine (M00028)
Arginine biosynthesis, ornithine => arginine (M00844)
Ornithine-ammonia cycle (M00978)
